LPS core biosynthesis in Brumicola pallidula DSM 14239 = ACAM 615

Class: Bacterial outer membrane biogenesis. Proteins placed by automatic annotation (unreviewed entries).

Member: lipid IVA 3-deoxy-D-manno-octulosonic acid transferase (EC 2.4.99.12). Genes: waaA (GPAL_2736, K6ZGV7)
  lipid IVA (E. coli) + CMP-3-deoxy-beta-D-manno-octulosonate = alpha-Kdo-(2->6)-lipid IVA (E. coli) + CMP + H(+) [RHEA:28066]
Member: 3-deoxy-D-manno-octulosonic acid kinase (EC 2.7.1.166). Genes: kdkA (GPAL_0071, K6ZDB4)
  an alpha-Kdo-(2->6)-lipid IVA + ATP = a 4-O-phospho-alpha-Kdo-(2->6)-lipid IVA + ADP + H(+) [RHEA:74271]
